# Immp2l
Organism: Mus musculus (translated from human by orthology)
Evidence: text mining, prediction, high-throughput screens or automatic expansion of pathway diagrams; not curated as such by hand
Identifier: Q8BPT6
Protein name: Mitochondrial inner membrane protease subunit 2

Text-mined or predicted regulation:
Ar (Androgen receptor) regulates transcription of Immp2l [HTRIdb, ReMap, DoRothEA confidence D; PMID 20610535]
Transcription factors without a cited paper, each regulates transcription of Immp2l: Ahr, Arnt, Cebpb, Erg, Fosl1, Foxa2, Foxp1, Gata1, Gtf2b, Hoxb13, Irf4, Jun, Junb, Mafb, Maff, Mafg, Mafk, Meis2, Ncoa1, Ncoa3, Nme2, Otx2, Pdx1, Spib, Tcf7, Tead4, Twist1, Zeb2, Zfp273, Zfp457, Zfp58, Zfp595, Zfp708, Zfp738, Zfp85, Znf24, Znf728, Znf750 [ReMap, DoRothEA confidence D]; Cebpa, Ctcf, E2f1, E2f4, Egr1, Esr1, Ets1, Hnf4a, Mitf, Prdm14, Runx1, Stat1, Tal1, Tfap2c, Tp53, Znf263 [PAZAR, DoRothEA confidence D]; Fos, Foxa1, Gata2, Gata3, Sox2 [PAZAR, ReMap, DoRothEA confidence B]; Max, Trim28 [ENCODE-proximal]